Neomycin, kanamycin and gentamicin biosynthesis - Paenibacillus albicereus
KEGG pathway palr00524
Organism: Paenibacillus albicereus (Prokaryotes > Bacteria > Bacilli > Paenibacillus)
Genes are placed on KEGG's reference pathway by orthology. The organism may not use every step.
Class: Metabolism > Biosynthesis of other secondary metabolites

## Reactions
* D-Glucose => D-Glucose 6-phosphate. ATP + D-Glucose <=> ADP + D-Glucose 6-phosphate (R00299, EC 2.7.1.2). Catalysed by glucokinase: HGI30_01425, HGI30_03940, HGI30_19575.
* UDP-N-acetyl-alpha-D-glucosamine + 2-Deoxystreptamine => 2'-N-Acetylparomamine. UDP-N-acetyl-alpha-D-glucosamine + 2-Deoxystreptamine <=> UDP + 2'-N-Acetylparomamine (R08894, EC 2.4.1.283). Catalysed by 2-deoxystreptamine N-acetyl-D-glucosaminyltransferase / 2-deoxystreptamine glucosyltransferase: HGI30_01160.
* 2-Deoxystreptamine => 2'-Deamino-2'-hydroxyparomamine. UDP-glucose + 2-Deoxystreptamine <=> UDP + 2'-Deamino-2'-hydroxyparomamine (R10096, EC 2.4.1.284). Catalysed by 2-deoxystreptamine N-acetyl-D-glucosaminyltransferase / 2-deoxystreptamine glucosyltransferase: HGI30_01160.
